3,4-dihydroxybenzoate biosynthesis in Buttiauxella brennerae ATCC 51605

Class: Aromatic compound metabolism. Proteins placed by automatic annotation (unreviewed entries).

Sub-pathway: 3,4-dihydroxybenzoate from 3-dehydroquinate
Step 2 of 2: 3-dehydroshikimate dehydratase (EC 4.2.1.118). Genes: M975_4163 (A0A1B7IE53)
  3-dehydroshikimate = 3,4-dihydroxybenzoate + H2O [RHEA:24848]
